Toll-like receptor signaling pathway - Conger conger (European conger)
KEGG pathway ccog04620
Organism: Conger conger (European conger) (Eukaryotes > Animals > Fishes > other Teleostei)
Derived from the reference map by orthology, which does not show that the pathway is active here.
Class: Organismal Systems > Immune system

## Interactions and regulation (reference wiring, genes placed by orthology)
- Key: -> activation, -| inhibition, => induced expression, =| repressed expression, --- binding, -+- dissociation, ..> indirect effect, -/- lost interaction, ... state change.
- tlr1 --- tlr18/133135800 [TLR2]
- tlr18/133135800 [TLR2] -> 133117566 [RAC1]; the complex of myd88 + tollip + tirap
- 133117566 [RAC1] -> pik3cb group (pik3cb, pik3cd, pik3r2, pik3r3b, pik3r1, zgc:158659, 133126312 [PIK3CA_B_D], 133128482 [PIK3CA_B_D], 133128776 [PIK3R1_2_3], 133140177 [PIK3R1_2_3])
- pik3cb group -> akt2 group (akt2, akt1, 133118278 [AKT], 133118518 [AKT], 133128462 [AKT], 133132794 [AKT]) (indirect effect)
- akt2 group -> rela/133133906 [RELA] (indirect effect)
- rela/133133906 [RELA] => tnfa; 133141012 [IL1B]/133141112 [IL1B]; 133137755 [IL6]; il12a group (il12a, il12ba, il12b2, 133134037 [IL12B]); cxcl8a/cxcl19/133130967 [IL8]; 133130964 [CCL4]
- 133119068 [TLR6] --- tlr18/133135800 [TLR2]
- myd88 -> fadd; the complex of irak1 + irak4
- fadd -> 133116786 [CASP8]/133116989 [CASP8]
- the complex of irak1 + irak4 -> traf6
- traf6 -> map3k7/133123128 [MAP3K7]; irf5
- map3k7/133123128 [MAP3K7] -> ikbkb; map2k6/133114399 [MAP2K3]/133122061 [MAP2K3]; map2k7/133114435 [MAP2K4] (phosphorylation)
- ikbkb phosphorylates nfkbiab/133128522 [NFKBIA]
- nfkbiab/133128522 [NFKBIA] -| rela/133133906 [RELA]
- map2k7/133114435 [MAP2K4] phosphorylates mapk8b group (mapk8b, mapk8a, mapk10, 133123866 [JNK], 133132199 [JNK])
- mapk8b group phosphorylates june/jun/133128575 [FOS]
- june/jun/133128575 [FOS] => tnfa; 133141012 [IL1B]/133141112 [IL1B]; 133137755 [IL6]; il12a group; cxcl8a/cxcl19/133130967 [IL8]; 133130964 [CCL4]
- map2k6/133114399 [MAP2K3]/133122061 [MAP2K3] phosphorylates mapk11 group (mapk11, mapk13, 133109532 [P38], 133118913 [P38], zgc:171775, 133139215 [P38])
- mapk11 group -> june/jun/133128575 [FOS]
- irf5 => tnfa; 133141012 [IL1B]/133141112 [IL1B]; 133137755 [IL6]; il12a group; cxcl8a/cxcl19/133130967 [IL8]; 133114345 [IFNA] group (133114345 [IFNA], 133114347 [IFNA], 133114349 [IFNA], 133114350 [IFNA], 133114355 [IFNA], 133114356 [IFNA], 133114872 [IFNA], 133114906 [IFNA], 133114947 [IFNA], 133115044 [IFNA], 133115049 [IFNA], 133115193 [IFNA], 133115285 [IFNA], 133115298 [IFNA], 133115303 [IFNA], 133115328 [IFNA], 133115339 [IFNA])
- irf5 is linked to 133130964 [CCL4] (relation type not given)
- the complex of myd88 + tirap -> traf6
- tab1 --- tab2; map3k7/133123128 [MAP3K7]
- 133134800 [TLR5] -> myd88
- 133125748 [RIPK1]/133136919 [RIPK1] -| traf6
- map3k8 phosphorylates map2k1/map2k2a
- map2k1/map2k2a phosphorylates 133115408 [ERK]/133121475 [ERK]
- 133115408 [ERK]/133121475 [ERK] -> june/jun/133128575 [FOS]
- tlr3 -> ticam1
- ticam1 -> traf3; the complex of traf6 + 133125748 [RIPK1]/133136919 [RIPK1]
- the complex of traf6 + 133125748 [RIPK1]/133136919 [RIPK1] -> map3k7/133123128 [MAP3K7]
- traf3 -> ikbke
- ikbke -> irf7; irf3 (phosphorylation)
- irf7 => 133114345 [IFNA] group
- irf3 => cd40; 133107690 [CD80]; cxcl-c13b
- tlr9/133116276 [TLR7]/133116523 [TLR8] --- myd88
- myd88 -> irak1
- irak4 --- traf6
- irak4 -> irak1 (phosphorylation)
- irak1 -> irf7 (phosphorylation)
- traf6 -> irf7 (phosphorylation)
- chuk phosphorylates irf7
- 133114345 [IFNA] group -> 133124660 [IFNAR2]
- 133124660 [IFNAR2] -> jak1/133128800 [JAK1]; tyk2
- tyk2 -> the complex of irf9 + stat2 + 133123333 [STAT1]
- jak1/133128800 [JAK1] -> the complex of irf9 + stat2 + 133123333 [STAT1]
- 133123333 [STAT1] => cxcl-c13b

## Genes
- pik3cb (133107863): phosphatidylinositol-4,5-bisphosphate 3-kinase catalytic subunit alpha/beta/delta [K00922; EC 2.7.1.153]
- pik3cd (133109822): phosphatidylinositol-4,5-bisphosphate 3-kinase catalytic subunit alpha/beta/delta [K00922; EC 2.7.1.153]
- zgc:158659 (133124427): phosphatidylinositol-4,5-bisphosphate 3-kinase catalytic subunit alpha/beta/delta [K00922; EC 2.7.1.153]
- 133126312: phosphatidylinositol-4,5-bisphosphate 3-kinase catalytic subunit alpha/beta/delta [K00922; EC 2.7.1.153]
- 133128482: phosphatidylinositol-4,5-bisphosphate 3-kinase catalytic subunit alpha/beta/delta [K00922; EC 2.7.1.153]
- ctsk (133125741): cathepsin K [K01371; EC 3.4.22.38]
- 133136640: cathepsin K [K01371; EC 3.4.22.38]
- fadd (133131126): FAS-associated death domain protein [K02373]
- pik3r2 (133125866): phosphoinositide-3-kinase regulatory subunit alpha/beta/delta [K02649]
- pik3r3b (133126148): phosphoinositide-3-kinase regulatory subunit alpha/beta/delta [K02649]
- 133128776: phosphoinositide-3-kinase regulatory subunit alpha/beta/delta [K02649]
- 133140177: phosphoinositide-3-kinase regulatory subunit alpha/beta/delta [K02649]
- pik3r1 (133141682): phosphoinositide-3-kinase regulatory subunit alpha/beta/delta [K02649]
- 133125748: receptor-interacting serine/threonine-protein kinase 1-like [K02861; EC 2.7.11.1]
- 133136919: receptor-interacting serine/threonine-protein kinase 1-like [K02861; EC 2.7.11.1]
- tnfa (133137487): tumor necrosis factor superfamily, member 2 [K03156]
- cd40 (133138170): (RefSeq) tumor necrosis factor receptor superfamily member 5 [K03160]
- traf3 (133142052): TNF receptor-associated factor 3 [K03174]
- traf6 (133111040): TNF receptor-associated factor 6 [K03175; EC 2.3.2.27]
- map2k1 (133111472): (RefSeq) dual specificity mitogen-activated protein kinase kinase 1 [K04368; EC 2.7.12.2]
- map2k2a (133127114): (RefSeq) dual specificity mitogen-activated protein kinase kinase 2a [K04369; EC 2.7.12.2]
- 133115408: mitogen-activated protein kinase 1 [K04371; EC 2.7.11.24]
- 133121475: mitogen-activated protein kinase 1-like [K04371; EC 2.7.11.24]
- 133128575: protein c-Fos-like [K04379]
- 133117566: ras-related C3 botulinum toxin substrate 1 [K04392]
- 133116786: caspase-8-like isoform X1 [K04398; EC 3.4.22.61]
- 133116989: caspase-8-like isoform X1 [K04398; EC 3.4.22.61]
- tab1 (133114298): TAK1-binding protein 1 [K04403]
- tab2 (133129324): TAK1-binding protein 2 [K04404]
- map3k8 (133126180): (RefSeq) mitogen-activated protein kinase kinase kinase 8 [K04415; EC 2.7.11.25]
- 133123128: mitogen-activated protein kinase kinase kinase 7-like [K04427; EC 2.7.11.25]
- map3k7 (133128337): (RefSeq) mitogen-activated protein kinase kinase kinase 7 isoform X1 [K04427; EC 2.7.11.25]
- 133114435: dual specificity mitogen-activated protein kinase kinase 4-like isoform X1 [K04430; EC 2.7.12.2]
- map2k7 (133122843): (RefSeq) dual specificity mitogen-activated protein kinase kinase 7 isoform X1 [K04431; EC 2.7.12.2]
- 133114399: dual specificity mitogen-activated protein kinase kinase 3-like isoform X1 [K04432; EC 2.7.12.2]
- 133122061: dual specificity mitogen-activated protein kinase kinase 3-like [K04432; EC 2.7.12.2]
- map2k6 (133114560): (RefSeq) dual specificity mitogen-activated protein kinase kinase 6 [K04433; EC 2.7.12.2]
- mapk8b (133114336): (RefSeq) mitogen-activated protein kinase 8 isoform X1 [K04440; EC 2.7.11.24]
- mapk8a (133118508): (RefSeq) mitogen-activated protein kinase 8 isoform X1 [K04440; EC 2.7.11.24]
- 133123866: LOW QUALITY PROTEIN: mitogen-activated protein kinase 9-like [K04440; EC 2.7.11.24]
- 133132199: mitogen-activated protein kinase 9-like isoform X1 [K04440; EC 2.7.11.24]
- mapk10 (133141704): (RefSeq) mitogen-activated protein kinase 10 isoform X1 [K04440; EC 2.7.11.24]
- 133109532: mitogen-activated protein kinase 14A-like [K04441; EC 2.7.11.24]
- mapk11 (133118912): (RefSeq) mitogen-activated protein kinase 11 [K04441; EC 2.7.11.24]
- 133118913: mitogen-activated protein kinase 12-like isoform X1 [K04441; EC 2.7.11.24]
- mapk13 (133138355): (RefSeq) mitogen-activated protein kinase 13 [K04441; EC 2.7.11.24]
- zgc:171775 (133138433): (RefSeq) STKc_p38 domain-containing protein [K04441; EC 2.7.11.24]
- 133139215: mitogen-activated protein kinase 14A isoform X1 [K04441; EC 2.7.11.24]
- june (133105448): transcription factor AP-1 [K04448]
- jun (133126467): transcription factor AP-1 [K04448]
- akt2 (133108338): (RefSeq) LOW QUALITY PROTEIN: RAC-beta serine/threonine-protein kinase [K04456; EC 2.7.11.1]
- 133118278: RAC-gamma serine/threonine-protein kinase-like [K04456; EC 2.7.11.1]
- 133118518: RAC-gamma serine/threonine-protein kinase [K04456; EC 2.7.11.1]
- akt1 (133125017): (RefSeq) RAC-alpha serine/threonine-protein kinase [K04456; EC 2.7.11.1]
- 133128462: RAC-alpha serine/threonine-protein kinase-like [K04456; EC 2.7.11.1]
- 133132794: RAC-beta serine/threonine-protein kinase [K04456; EC 2.7.11.1]
- chuk (133114930): (RefSeq) inhibitor of nuclear factor kappa-B kinase subunit alpha [K04467; EC 2.7.11.10]
- 133141012: interleukin-1 beta-like [K04519]
- 133141112: interleukin-1 beta-like [K04519]
- irf9 (133126390): interferon regulatory factor 9 [K04693]
- myd88 (133127197): myeloid differentiation primary response protein MyD88 [K04729]
- irak1 (133138575): (RefSeq) interleukin-1 receptor-associated kinase 1 isoform X1 [K04730; EC 2.7.11.1]
- irak4 (133118789): (RefSeq) interleukin-1 receptor-associated kinase 4 [K04733; EC 2.7.11.1]
- nfkbiab (133128127): NF-kappa-B inhibitor alpha [K04734]
- 133128522: NF-kappa-B inhibitor alpha [K04734]
- rela (133123925): transcription factor p65 [K04735]
- 133133906: transcription factor p65 [K04735]
- 133124660: interferon alpha/beta receptor 2-like isoform X1 [K05131]
- tlr1 (133134586): toll-like receptor 1 [K05398]
- bpifcl (133138159): lipopolysaccharide-binding protein [K05399]
- tlr3 (133131160): toll-like receptor 3 [K05401]
- tollip (133111392): toll-interacting protein [K05402]
- tirap (133108069): toll-interleukin 1 receptor (TIR) domain-containing adaptor protein [K05403]
- 133116276: toll-like receptor 7 [K05404]
- tlr9 (133138620): toll-like receptor 7 [K05404]
- 133137755: interleukin 6 [K05405]
- il12a (133108191): interleukin 12A [K05406]
- irf3 (133122451): interferon regulatory factor 3 [K05411]
- 133107690: CD80 antigen [K05412]
- 133114345: interferon a3-like [K05414]
- 133114347: interferon a3-like [K05414]
- 133114349: interferon a3-like [K05414]
- 133114350: interferon a3-like [K05414]
- 133114355: interferon a3-like [K05414]
- 133114356: interferon a3-like [K05414]
- 133114872: interferon a3-like [K05414]
- 133114906: interferon beta-like [K05414]
- 133114947: interferon alpha-4-like [K05414]
- 133115044: uncharacterized protein LOC133115044 [K05414]
- 133115049: interferon a3-like [K05414]
- 133115193: interferon alpha-4-like [K05414]
- 133115285: interferon a3-like [K05414]
- 133115298: interferon a3-like [K05414]
- 133115303: interferon a3-like [K05414]
- 133115328: interferon a3-like [K05414]
- 133115339: interferon alpha-4-like [K05414]
- cxcl-c13b (133118570): growth-regulated alpha protein [K05416]
- il12ba (133124772): interleukin 12B [K05425]
- 133134037: interleukin 12B [K05425]
- il12b2 (133140549): interleukin 12B [K05425]
- ticam1 (133126452): toll-like receptor adapter molecule 1 [K05842]
- ikbkb (133141073): (RefSeq) inhibitor of nuclear factor kappa-B kinase subunit beta [K07209; EC 2.7.11.10]
- ikbkg (133109901): (RefSeq) NF-kappa-B essential modulator isoform X1 [K07210]
- ikbke (133110040): (RefSeq) inhibitor of nuclear factor kappa-B kinase subunit epsilon isoform X1 [K07211; EC 2.7.11.10]
- irf5 (133135010): interferon regulatory factor 5 [K09446]
- irf7 (133111738): interferon regulatory factor 7 [K09447]
- cxcl8a (133130966): interleukin 8 [K10030]
- 133130967: interleukin 8 [K10030]
- cxcl19 (133135737): interleukin 8 [K10030]
- tlr18 (133131748): toll-like receptor 18 [K10159]
- 133135800: toll-like receptor 2 [K10159]
- 133134800: toll-like receptor 5 [K10168]
- 133119068: toll-like receptor 6 [K10169]
- 133116523: toll-like receptor 8 [K10170]
- jak1 (133126468): (RefSeq) tyrosine-protein kinase JAK1 [K11217; EC 2.7.10.2]
- 133128800: tyrosine-protein kinase JAK1-like isoform X1 [K11217; EC 2.7.10.2]
- tyk2 (133114296): (RefSeq) non-receptor tyrosine-protein kinase TYK2 [K11219; EC 2.7.10.2]
- 133123333: signal transducer and activator of transcription 1 [K11220]
- stat2 (133110271): signal transducer and activator of transcription 2 [K11221]
- 133130964: C-C motif chemokine 3-like 1 [K12964]
